Cell cycle organisation > DNA replication > maturation > ribonuclease H2 complex > subunit A
Lolium perenne, MapMan bin assignment (PLAZA 5.0)

Identifier: 13.2.4.1.1
Parent bin: Cell cycle organisation > DNA replication > maturation > ribonuclease H2 complex

Genes assigned to this bin (1):
- V3.Lp_chr5_0G7560
